Burkholderia multivorans 2010Ycf635

Carbohydrate-active enzymes of this genome, by CAZy family (locus or protein name [GenBank protein]).
Taxonomy ID: 87883
Lineage: cellular organisms; Bacteria; Pseudomonadati; Pseudomonadota; Betaproteobacteria; Burkholderiales; Burkholderiaceae; Burkholderia; Burkholderia cepacia complex
Glycoside Hydrolases (GH) in 39 proteins; GlycosylTransferases (GT) in 59 proteins; Carbohydrate Esterases (CE) in 4 proteins; Carbohydrate-Binding Modules (CBM) in 10 proteins

GH3 (2): L0Z21_10970 (NagZ) [UQO27492.1]; L0Z21_24490 [UQO30703.1]
GH8 (1): L0Z21_09820 (BcsZ) [UQO27282.1]
GH13 (2): L0Z21_17820 (TreS) [UQO30165.1]; L0Z21_17845 (TreY) [UQO30170.1]
GH15 (2): L0Z21_17750 [UQO30151.1]; L0Z21_05060 [UQO29410.1]
GH23 (4): L0Z21_04800 [UQO29360.1]; L0Z21_20365 [UQO31881.1]; L0Z21_12055 [UQO27691.1]; L0Z21_01300 [UQO28695.1]
GH23+CBM50+CBM50 (1): L0Z21_10325 [UQO27371.1]
GH24 (2): L0Z21_04815 [UQO29363.1]; L0Z21_17490 [UQO30103.1]
GH28 (2): L0Z21_17155 [UQO30494.1]; L0Z21_18845 [UQO31604.1]
GH37 (1): L0Z21_21475 (TreA) [UQO32086.1]
GH42 (1): L0Z21_18700 [UQO31576.1]
GH73 (1): L0Z21_01385 (FlgJ) [UQO28712.1]
GH77 (1): L0Z21_17840 (MalQ) [UQO30169.1]
GH87 (2): L0Z21_21305 [UQO32509.1]; L0Z21_24440 [UQO30696.1]
GH102 (1): L0Z21_13910 [UQO28039.1]
GH103 (1): L0Z21_11385 (MltB) [UQO27570.1]
GH108 (1): L0Z21_12725 [UQO27819.1]
GH176 (1): L0Z21_21150 [UQO32028.1]
GHnc (6): L0Z21_21580 [UQO32105.1]; L0Z21_00030 [UQO28456.1]; L0Z21_09885 [UQO27294.1]; L0Z21_23460 [UQO32450.1]; L0Z21_15365 [UQO28304.1]; L0Z21_07375 (MltG) [UQO29826.1]
GHnc+GH13 (1): L0Z21_17815 [UQO30164.1]
GT1 (1): L0Z21_27165 [UQO31205.1]
GT2 (13): L0Z21_24940 (PgaC) [UQO30789.1]; L0Z21_26710 [UQO31118.1]; L0Z21_12255 [UQO27730.1]; L0Z21_19010 [UQO31634.1]; L0Z21_05135 [UQO29422.1]; L0Z21_00475 [UQO28539.1]; L0Z21_12295 [UQO30041.1]; L0Z21_18040 [UQO30208.1]; L0Z21_09795 (BcsA) [UQO27277.1]; L0Z21_24565 [UQO30718.1]; L0Z21_07540 [UQO29859.1]; L0Z21_18065 [UQO30213.1]; L0Z21_05140 [UQO29423.1]
GT2+GH26 (1): L0Z21_21615 [UQO32112.1]
GT4 (12): L0Z21_07415 [UQO29834.1]; L0Z21_24460 [UQO30700.1]; L0Z21_15540 [UQO28336.1]; L0Z21_05325 [UQO29457.1]; L0Z21_24445 [UQO30697.1]; L0Z21_18055 [UQO30211.1]; L0Z21_26690 [UQO31114.1]; L0Z21_10850 [UQO27474.1]; L0Z21_18020 [UQO30204.1]; L0Z21_12260 [UQO27731.1]; L0Z21_26695 [UQO31115.1]; L0Z21_24450 [UQO30698.1]
GT4+GT4 (1): L0Z21_25865 [UQO30961.1]
GT9 (8): L0Z21_11880 (WaaC) [UQO27659.1]; L0Z21_18075 [UQO30215.1]; L0Z21_05125 [UQO29420.1]; L0Z21_03360 (WaaF) [UQO29084.1]; L0Z21_18060 [UQO30212.1]; L0Z21_17600 [UQO30123.1]; L0Z21_17610 [UQO30125.1]; L0Z21_12240 (WaaC) [UQO27727.1]
GT19 (1): L0Z21_06700 (LpxB) [UQO29703.1]
GT20 (3): L0Z21_23445 (OtsA) [UQO32447.1]; L0Z21_10860 (OtsA) [UQO27476.1]; L0Z21_04535 (OtsA) [UQO29308.1]
GT21 (1): L0Z21_10800 (HpnI) [UQO27464.1]
GT28 (1): L0Z21_13785 (MurG) [UQO28019.1]
GT30 (1): L0Z21_12230 (WaaA) [UQO27725.1]
GT51 (7): L0Z21_23810 [UQO30578.1]; L0Z21_14745 [UQO28194.1]; L0Z21_19450 [UQO31713.1]; L0Z21_13515 (MtgA) [UQO27969.1]; L0Z21_22985 (PbpC) [UQO32362.1]; L0Z21_20105 [UQO31831.1]; L0Z21_07075 [UQO29772.1]
GT83 (1): L0Z21_07555 [UQO29862.1]
GT102+GT103 (1): L0Z21_12300 [UQO27738.1]
GT104 (1): L0Z21_10955 (EarP) [UQO27489.1]
GT119 (2): L0Z21_13790 (FtsW) [UQO28020.1]; L0Z21_00860 (RodA) [UQO28610.1]
GT121 (2): L0Z21_00480 [UQO28540.1]; L0Z21_05130 [UQO29421.1]
GTnc (1): L0Z21_26705 [UQO31117.1]
CE4 (1): L0Z21_07000 (PuuE) [UQO29758.1]
CE4+GH153 (1): L0Z21_24935 (PgaB) [UQO30788.1]
CE9 (1): L0Z21_02370 (NagA) [UQO28897.1]
CE11 (1): L0Z21_13750 (LpxC) [UQO30050.1]
CBM32 (1): L0Z21_20540 [UQO31916.1]
CBM48+GH13 (2): L0Z21_17830 (GlgX) [UQO30167.1]; L0Z21_17835 (TreZ) [UQO30168.1]
CBM50 (5): L0Z21_10065 [UQO27324.1]; L0Z21_07440 (LysM) [UQO29839.1]; L0Z21_22790 [UQO32324.1]; L0Z21_07740 [UQO29897.1]; L0Z21_26165 [UQO31019.1]
CBMnc+GH13 (1): L0Z21_17825 (GlgB) [UQO30166.1]